Biotin biosynthesis in Halotalea alkalilenta

Class: Cofactor biosynthesis. Proteins placed by automatic annotation (unreviewed entries).

Sub-pathway: 7,8-diaminononanoate from 8-amino-7-oxononanoate (SAM route)
Step 1 of 1: adenosylmethionine--8-amino-7-oxononanoate transaminase (EC 2.6.1.62). Genes: bioA (A5892_09975, A0A172YEQ2)
  (8S)-8-amino-7-oxononanoate + S-adenosyl-L-methionine = S-adenosyl-4-methylsulfanyl-2-oxobutanoate + (7R,8S)-7,8-diammoniononanoate [RHEA:16861]

Sub-pathway: biotin from 7,8-diaminononanoate
Step 1 of 2: dethiobiotin synthase (EC 6.3.3.3). Genes: bioD (A5892_09980, A0A172YFA2)
  (7R,8S)-7,8-diammoniononanoate + CO2 + ATP = (4R,5S)-dethiobiotin + ADP + phosphate + 3 H(+) [RHEA:15805]
Step 2 of 2: biotin synthase (EC 2.8.1.6). Genes: bioB (A5892_10000, A0A172YF65)
  (4R,5S)-dethiobiotin + (sulfur carrier)-SH + 2 reduced [2Fe-2S]-[ferredoxin] + 2 S-adenosyl-L-methionine = (sulfur carrier)-H + biotin + 2 5'-deoxyadenosine + 2 L-methionine + 2 oxidized [2Fe-2S]-[ferredoxin] [RHEA:22060]

Not placed at a step:
Member: malonyl-[acyl-carrier protein] O-methyltransferase (EC 2.1.1.197). Genes: bioC (A5892_09985, A0A172YEU5)
  malonyl-[ACP] + S-adenosyl-L-methionine = malonyl-[ACP] methyl ester + S-adenosyl-L-homocysteine [RHEA:17105]
Member: 8-amino-7-oxononanoate synthase (EC 2.3.1.47). Genes: A5892_09995 (A0A172YFL2)
  6-carboxyhexanoyl-[ACP] + L-alanine + H(+) = (8S)-8-amino-7-oxononanoate + holo-[ACP] + CO2 [RHEA:42288]
